Organism: Schrenkiella parvula
Source: MapMan bin assignment (PLAZA 5.0)

Genes assigned to this bin (3):
- Sp2g12610
- Sp4g00510
- Sp7g36870

MapMan bin: Photosynthesis > calvin cycle > fructose 1,6-bisphosphate aldolase
Identifier: 1.2.5
Parent bin: Photosynthesis > calvin cycle
